Lipopolysaccharide biosynthesis in Roseiarcus fermentans

Class: Bacterial outer membrane biogenesis. Proteins placed by automatic annotation (unreviewed entries).

Member: 3-deoxy-8-phosphooctulonate synthase (EC 2.5.1.55). Genes: kdsA (DFR50_13941, A0A366EQJ4)
  D-arabinose 5-phosphate + phosphoenolpyruvate + H2O = 3-deoxy-alpha-D-manno-2-octulosonate-8-phosphate + phosphate [RHEA:14053]
